Folate Metabolism in Streptomyces albireticuli SMD11
Subsystem of EMBL GEMs Streptomyces albireticuli SMD11, a genome-scale metabolic model of Streptomyces albireticuli SMD11. It holds 10 reactions and 9 genes.
The model file names no subsystems; reactions are grouped by the subsystem or pathway that their identifiers have in BiGG, VMH, KEGG or MetaCyc, so a group may be only a fragment of its pathway.

- Glycolaldehyde + H2O + NAD+ => Glycolate + 2 H+ + NADH in the cytosol. Glycolaldehyde dehydrogenase (EC 1.2.1.21), encoded by WP_087924768.1 or WP_087926950.1 or WP_087927814.1.
- ATP + 2 Amino 4 hydroxy 6 hydroxymethyl 7 8 dihydropteridine => AMP + H+ + 2 Amino 4 hydroxy 6 hydroxymethyl 7 8 dihydropteridine diphosphate in the cytosol. 2-amino-4-hydroxy-6-hydroxymethyldihydropteridine diphosphokinase, encoded by WP_087926933.1.
- 4-Aminobenzoate + 2 Amino 4 hydroxy 6 hydroxymethyl 7 8 dihydropteridine diphosphate => Dihydropteroate + Diphosphate in the cytosol. Dihydropteroate synthase (EC 2.5.1.15), encoded by WP_087926427.1 or WP_087926933.1 or WP_087926936.1.
- 5,10-Methylenetetrahydrofolate + NADP+ <=> 5,10-Methenyltetrahydrofolate + NADPH in the cytosol. Methylenetetrahydrofolate dehydrogenase (NADP) (EC 1.5.1.5), encoded by WP_087926654.1.
- H2O + 5,10-Methenyltetrahydrofolate <=> 10-Formyltetrahydrofolate + H+ in the cytosol. Methenyltetrahydrofolate cyclohydrolase (EC 3.5.4.9), encoded by WP_087926654.1.
- 10-Formyltetrahydrofolate + H2O => Formate + H+ + 5,6,7,8-Tetrahydrofolate in the cytosol. Formyltetrahydrofolate deformylase (EC 3.5.1.10), encoded by WP_087926710.1.
- 5,10-Methylenetetrahydrofolate + NAD+ => 5,10-Methenyltetrahydrofolate + NADH in the cytosol. Methylenetetrahydrofolate dehydrogenase  NAD (EC 1.5.1.15), encoded by WP_087926654.1.
- 2 H+ + 5,10-Methylenetetrahydrofolate + NADH => 5-Methyltetrahydrofolate + NAD+ in the cytosol. 5,10-methylenetetrahydrofolate reductase (NADH) (EC 1.5.1.20), encoded by WP_087928477.1.
- H+ + 5,10-Methylenetetrahydrofolate + NADH => 5-Methyltetrahydrofolate + NAD+ in the cytosol. 5,10-methylenetetrahydrofolate reductase (NADH) (EC 1.5.1.20), encoded by WP_087928477.1.
- 2 H+ + 5,10-Methylenetetrahydrofolate + NADPH => 5-Methyltetrahydrofolate + NADP+ in the cytosol. 5 10 methylenetetrahydrofolatereductase  NADPH (EC 1.5.1.20), encoded by WP_087928477.1.

Genes: WP_087926427.1, WP_087926933.1, WP_087926936.1, WP_087926710.1, WP_087924768.1, WP_087926950.1, WP_087927814.1, WP_087926654.1, WP_087928477.1